# Chromatin organisation > DNA methylation > RNA-independent DNA methylation > DNA chromomethylase (CMT)

Organism: Durio zibethinus
Source: MapMan bin assignment (PLAZA 5.0)

Genes assigned to this bin (4):
Duzib205G0564, Duzib248G0984, Duzib068G0158, Duzib205G0741

Identifier: 12.5.2.4
Parent bin: Chromatin organisation > DNA methylation > RNA-independent DNA methylation
